Organism: Homo sapiens
Evidence: text mining, prediction, high-throughput screens or automatic expansion of pathway diagrams; not curated as such by hand

Text-mined or predicted regulation:
- PAK4 (Serine/threonine-protein kinase PAK 4) acts on [this gene product] [REACH, RLIMS-P; PMID 25662318]
- FOXA1 (Hepatocyte nuclear factor 3-alpha) regulates transcription of [this gene product] [PAZAR, DoRothEA confidence D; PMID 21572391]
- Transcription factors without a cited paper, each regulates transcription of [this gene product]: ARID3A, ATF3, CEBPG, CUX1, ELK1, FOSL1, FOSL2, FOXM1, GATA6, HNF1B, HSF1, IKZF1, IRF1, KLF6, MBD3, MNT, NCOA1, NCOA2, NCOA3, NR1H2, NR2F2, NR5A2, PGR, SOX6, SOX9, SP1, SREBF1, SRF, TCF7, TCF7L2, TEAD1, TEAD4, TFAP2A, ZEB2, ZKSCAN1, ZNF217, ZNF384, ZNF592 [ReMap, DoRothEA confidence D]; BCL11A, BCL3, EBF1, NFKB1, RAD21, SPI1, TCF12 [ENCODE-distal]; CEBPA, E2F4, ETS1, FOS, FOXP1, GATA2, HNF4A, MITF, TFAP2C, TP53 [PAZAR, DoRothEA confidence D]; CEBPB, E2F1, MYC, NR3C1, NRF1, TAF1, ZEB1 [ENCODE-proximal]; CTCF [ENCODE-distal, ENCODE-proximal, PAZAR, DoRothEA confidence D]; EGR1 [ENCODE-proximal, JASPAR, PAZAR, ReMap, DoRothEA confidence B]; ESR1 [ENCODE-proximal, PAZAR, ReMap, DoRothEA confidence B]; GATA3 [PAZAR, ReMap, DoRothEA confidence B]; JUN, JUND [ENCODE-proximal, ReMap, DoRothEA confidence D]; RFX5 [HOCOMOCO, ReMap, DoRothEA confidence C]
- Phosphorylation at Ser143 by PAK4 [REACH, RLIMS-P; PMID 25662318]

Target: PARD6B
Identifier: Q9BYG5
Protein name: Partitioning defective 6 homolog beta